CDP-diacylglycerol biosynthesis in Theileria equi strain WA

Class: Phospholipid metabolism. Proteins placed by automatic annotation (unreviewed entries).

Sub-pathway: CDP-diacylglycerol from sn-glycerol 3-phosphate
Step 3 of 3: phosphatidate cytidylyltransferase (EC 2.7.7.41). Genes: BEWA_000950 (L0AYP7)
  a 1,2-diacyl-sn-glycero-3-phosphate + CTP + H(+) = a CDP-1,2-diacyl-sn-glycerol + diphosphate [RHEA:16229]
